# Protein export - Armigeres subalbatus
KEGG pathway asua03060
Organism: Armigeres subalbatus (Eukaryotes > Animals > Insects > Diptera)
Genes are placed on KEGG's reference pathway by orthology. The organism may not use every step.
Class: Genetic Information Processing > Folding, sorting and degradation

[Genes]
  134209569: mitochondrial inner membrane protein OXA1L-like [K03217]
  Srp54k (134207698): signal recognition particle subunit SRP54 [K03106; EC 3.6.5.4]
  134212562: protein transport protein Sec61 subunit alpha [K10956]
  134225895: protein transport protein Sec61 subunit alpha-like [K10956]
  Sec61beta (134227567): protein transport protein Sec61 subunit beta [K09481]
  134202917: protein transport protein Sec61 subunit gamma [K07342]
  134204359: protein transport protein Sec61 subunit gamma-like [K07342]
  134224123: protein transport protein Sec61 subunit gamma [K07342]
  Trp1 (134212576): translocation protein SEC62 [K12275]
  Sec63 (134218469): translocation protein SEC63 homolog [K09540]
  134224658: endoplasmic reticulum chaperone BiP-like [K09490; EC 5.6.1.10]
  134224659: endoplasmic reticulum chaperone BiP [K09490; EC 5.6.1.10]
  Srp9 (134214070): signal recognition particle 9 kDa protein [K03109]
  Srp14 (134212527): signal recognition particle 14 kDa protein [K03104]
  Srp72 (134219107): signal recognition particle subunit SRP72 [K03108]
  Srp68 (134226447): signal recognition particle subunit SRP68 [K03107]
  Srp19 (134214522): signal recognition particle 19 kDa protein [K03105]
  SrpRalpha (134219974): signal recognition particle receptor subunit alpha homolog [K13431]
  SrpRbeta (134215660): signal recognition particle receptor subunit beta [K12272]
  134210586: ATPase ASNA1 homolog [K01551; EC 7.3.2.7, 7.3.-.-]
  134211304: Golgi to ER traffic protein 4 homolog [K23387]
  134224437: ubiquitin-like protein 4A-B [K23388]
  134210830: large proline-rich protein BAG6 isoform X1 [K23390]
  Sgt (134205084): small glutamine-rich tetratricopeptide repeat-containing protein beta [K16365]
  134214226: uncharacterized protein LOC134214226 [K22384]
  134211773: transmembrane protein 208 [K27164]
  Spase12 (134208060): signal peptidase complex subunit 1 [K12946; EC 3.4.-.-]
  Spase25 (134226862): signal peptidase complex subunit 2 [K12947; EC 3.4.-.-]
  Spase22-23 (134226916): signal peptidase complex subunit 3 [K12948; EC 3.4.-.-]
  134202876: signal peptidase complex catalytic subunit SEC11A-like [K13280; EC 3.4.21.89]
  134208416: signal peptidase complex catalytic subunit SEC11A-like [K13280; EC 3.4.21.89]
  134224573: mitochondrial inner membrane protease subunit 1 [K09647; EC 3.4.21.-]
  134218519: mitochondrial inner membrane protease subunit 2 [K09648; EC 3.4.21.-]
